Pathway: Glutathione metabolism - Serratia ficaria
KEGG pathway sfj00480
Organism: Serratia ficaria (Prokaryotes > Bacteria > Enterobacteria > Serratia)
Derived from the reference map by orthology, which does not show that the pathway is active here.
Class: Metabolism > Metabolism of other amino acids

## Glutathione biosynthesis, glutamate => glutathione (module M00118, complete in this genome)
Step 1: L-Glutamate => gamma-L-Glutamyl-L-cysteine. ATP + L-Glutamate + L-Cysteine <=> ADP + Orthophosphate + gamma-L-Glutamyl-L-cysteine (R00894, EC 6.3.2.2). Catalysed by glutamate---cysteine ligase: gshA (SAMEA4384070_0886); glutamate---cysteine ligase / carboxylate-amine ligase: ybdK (SAMEA4384070_3091).
Step 2: gamma-L-Glutamyl-L-cysteine => Glutathione. ATP + gamma-L-Glutamyl-L-cysteine + Glycine <=> ADP + Orthophosphate + Glutathione (R00497, EC 6.3.2.3). Catalysed by glutathione synthase: gshB (SAMEA4384070_4143).

## Further reactions
* 5-Oxoproline => L-Glutamate. ATP + 5-Oxoproline + 2 H2O <=> ADP + Orthophosphate + L-Glutamate (R00251, EC 3.5.2.9). Catalysed by 5-oxoprolinase (ATP-hydrolysing) subunit A: ybgL (SAMEA4384070_1307), SAMEA4384070_2045; 5-oxoprolinase (ATP-hydrolysing) subunit B: kipI_1 (SAMEA4384070_1305); 5-oxoprolinase (ATP-hydrolysing) subunit C: SAMEA4384070_1306, SAMEA4384070_2044.
* NADPH + Glutathione disulfide => NADP+ + Glutathione. 2 Glutathione + NADP+ <=> Glutathione disulfide + NADPH + H+ (R00115, EC 1.8.1.7). Catalysed by glutathione reductase (NADPH): gor (SAMEA4384070_4658).
* Glutathione => Glutathione disulfide. Hydrogen peroxide + 2 Glutathione <=> Glutathione disulfide + 2 H2O (R00274, EC 1.11.1.9). Catalysed by glutathione peroxidase: bsaA_1 (SAMEA4384070_2210), bsaA_2 (SAMEA4384070_2229).
* Glutathione => Cys-Gly + L-Glutamate. Glutathione + H2O <=> Cys-Gly + L-Glutamate (R00494, EC 3.4.19.13). Catalysed by gamma-glutamyltranspeptidase / glutathione hydrolase: ggt_1 (SAMEA4384070_1086), ggt_2 (SAMEA4384070_2534).
* Cys-Gly => Glycine + L-Cysteine. Cys-Gly + H2O <=> L-Cysteine + Glycine (R00899, EC 3.4.11.1, 3.4.11.2, 3.4.11.23, 3.4.13.-). Catalysed by leucyl aminopeptidase: pepA (SAMEA4384070_0576); aminopeptidase N: pepN (SAMEA4384070_1773); dipeptidase D: pepD (SAMEA4384070_0993); PepB aminopeptidase: pepB (SAMEA4384070_3733).
* Glutathione + L-Amino acid => (5-L-Glutamyl)-L-amino acid + Cys-Gly. Glutathione + L-Amino acid <=> Cys-Gly + (5-L-Glutamyl)-L-amino acid (R01262, EC 2.3.2.2). Catalysed by gamma-glutamyltranspeptidase / glutathione hydrolase: ggt_1, ggt_2.
* RX + Glutathione => R-S-Glutathione. RX + Glutathione <=> Halide + R-S-Glutathione (R03522, EC 2.5.1.18). Catalysed by glutathione S-transferase: gstB_2 (SAMEA4384070_1667), gstA (SAMEA4384070_2286), gstB_3 (SAMEA4384070_3139), yfcF (SAMEA4384070_4269), yfcG_3 (SAMEA4384070_4397).
* R-S-Glutathione => R-S-Cysteinylglycine + L-Glutamate. R-S-Glutathione + H2O <=> R-S-Cysteinylglycine + L-Glutamate (R03916, EC 2.3.2.2). Catalysed by gamma-glutamyltranspeptidase / glutathione hydrolase: ggt_1, ggt_2.
* R-S-Cysteinylglycine => S-Substituted L-cysteine + Glycine. R-S-Cysteinylglycine + H2O <=> S-Substituted L-cysteine + Glycine (R04951, EC 3.4.11.1, 3.4.11.2, 3.4.11.23, 3.4.13.-). Catalysed by leucyl aminopeptidase: pepA; aminopeptidase N: pepN; dipeptidase D: pepD; PepB aminopeptidase: pepB.
* Glutathione <=> Cys-Gly + 5-Oxoproline (R11861, EC 4.3.2.7). Catalysed by glutathione-specific gamma-glutamylcyclotransferase: SAMEA4384070_2935.
* Glutathione => Glutathione disulfide. 2 Glutathione + ROOH <=> Glutathione disulfide + H2O + ROH (R12578, EC 1.11.1.27). Catalysed by glutathione-dependent peroxiredoxin: SAMEA4384070_4710.
* NADP+ => NADPH. Isocitrate + NADP+ <=> 2-Oxoglutarate + CO2 + NADPH + H+ (R00267, EC 1.1.1.42). Catalysed by isocitrate dehydrogenase: icd (SAMEA4384070_2103).
* NADP+ => NADPH. 6-Phospho-D-gluconate + NADP+ <=> D-Ribulose 5-phosphate + CO2 + NADPH + H+ (R01528, EC 1.1.1.44). Catalysed by 6-phosphogluconate dehydrogenase: gnd (SAMEA4384070_1650).
* NADP+ => NADPH. beta-D-Glucose 6-phosphate + NADP+ <=> D-Glucono-1,5-lactone 6-phosphate + NADPH + H+ (R02736, EC 1.1.1.363, 1.1.1.49). Catalysed by glucose-6-phosphate 1-dehydrogenase: zwf (SAMEA4384070_2811).
* L-Ornithine => Putrescine. L-Ornithine <=> Putrescine + CO2 (R00670, EC 4.1.1.17). Catalysed by ornithine decarboxylase: speC (SAMEA4384070_4163).
* Putrescine => Spermidine. S-Adenosylmethioninamine + Putrescine <=> 5'-Methylthioadenosine + Spermidine (R01920, EC 2.5.1.16). Catalysed by spermidine synthase: speE (SAMEA4384070_4121).
* Cadaverine => Aminopropylcadaverine. S-Adenosylmethioninamine + Cadaverine <=> 5'-Methylthioadenosine + Aminopropylcadaverine (R08359, EC 2.5.1.16). Catalysed by spermidine synthase: speE.

## Modules complete in this genome
* Glutathione biosynthesis, glutamate => glutathione (M00118)
